Organism: Allium sativum
Source: MapMan bin assignment (PLAZA 5.0)

Genes assigned to this bin (1):
- Asa3G02511

MapMan bin: Amino acid metabolism > degradation > aromatic amino acid > aromatic-amino-acid aminotransferase
Identifier: 4.2.8.1
Parent bin: Amino acid metabolism > degradation > aromatic amino acid
